3,4-dihydroxybenzoate biosynthesis in Exophiala spinifera

Class: Aromatic compound metabolism. Proteins placed by automatic annotation (unreviewed entries).

Sub-pathway: 3,4-dihydroxybenzoate from 3-dehydroquinate
Step 1 of 2: 3-dehydroquinate dehydratase (EC 4.2.1.10). Genes: qutE (PV08_10628, A0A0D2AX80), qutE (PV08_04629, A0A0D2BFQ9)
  3-dehydroquinate = 3-dehydroshikimate + H2O [RHEA:21096]
